UXT
Organism: Homo sapiens
Evidence: text mining, prediction, high-throughput screens or automatic expansion of pathway diagrams; not curated as such by hand
Identifier: Q9UBK9
Protein name: Protein UXT

Text-mined or predicted regulation:
1. AR (Androgen receptor) induces transcription of UXT [ExTRI; PMID 14711828]
2. E2F6 (Transcription factor E2F6) represses transcription of UXT [GEREDB, TFactS, DoRothEA confidence D; PMID 12909625]
3. HIF1A (Hypoxia-inducible factor 1-alpha) regulates transcription of UXT [HTRIdb, PAZAR, DoRothEA confidence D; PMID 19828020]
4. Transcription factors without a cited paper, each regulates transcription of UXT: EGR1, ETS1, FOS, HNF4A, STAT1, TFAP2C [PAZAR, DoRothEA confidence D]